# Integrated stress response (ISR) signaling pathway - Yoonia rhodophyticola
KEGG pathway yrh04156
Organism: Yoonia rhodophyticola (Prokaryotes > Bacteria > Alphaproteobacteria > Yoonia)
Projected from a reference pathway through KEGG orthologs, so not all of it need apply to this organism.
Only part of this genome's gene assignments is listed here.
Class: Cellular Processes > Cell growth and death

Genes
* dnaK (AABB31_06125): molecular chaperone DnaK [K04043]
* groL (AABB31_21515): chaperonin GroEL [K04077; EC 5.6.1.7]
